Organism: Rattus norvegicus (translated from human by orthology)
Evidence: text mining, prediction, high-throughput screens or automatic expansion of pathway diagrams; not curated as such by hand

Text-mined or predicted regulation:
Transcription factors without a cited paper, each regulates transcription of [this gene product]: A0A8I5ZMQ8, Foxa1, Hnf4a, Tfap2c [PAZAR, DoRothEA confidence D]; A6K7B1 [ENCODE-proximal]; Hbp1 [ReMap, DoRothEA confidence D]

Target: A6JHH1
Identifier: A6JHH1